Urea cycle in Bacteroides fragilis ERR2221298
Subsystem of AGORA2 Bacteroides fragilis ERR2221298, a genome-scale metabolic model of Bacteroides fragilis ERR2221298, version 2.01. It holds 6 reactions and 2 genes.

- Acetyl-CoA + L-glutamate -> N-acetyl-L-glutamate(2-) + CoA + H+ in the cytosol. N-acetylglutamate synthase (EC 2.3.1.1), no gene assigned. MetaNetX MNXR30582.
- N(2)-acetyl-L-ornithine + H2O <-> Acetate + Ornithine in the cytosol. Acetylornithine deacetylase, reversible (EC 3.5.1.14, 3.5.1.16), encoded by ERR2221298.contigs.RAST.CDS.206. MetaNetX MNXR30607.
- Carbamoyl phosphate + Ornithine <-> L-citrulline + H+ + phosphate in the cytosol. ornithine carbamoyltransferase (EC 2.1.3.3), no gene assigned. MetaNetX MNXR51003.
- 2-acetamido-5-oxopentanoate + NADP+ + phosphate <-> N-acetyl-L-gamma-glutamyl phosphate(3-) + H+ + NADPH in the cytosol. N-acetyl-g-glutamyl-phosphate reductase (EC 1.2.1.38), encoded by ERR2221298.contigs.RAST.CDS.1854. MetaNetX MNXR571.
- L-Glutamate 5-semialdehyde -> 1-Pyrroline-5-carboxylate + H2O + H+ in the cytosol. L-Glutamate 5-Semialdehyde Dehydratase (Spontaneous), no gene assigned. Rhea 28237; KEGG R03314; MetaNetX MNXR99897.
- S-Adenosylmethioninamine + Putrescine -> 5-Methylthioadenosine + H+ + Spermidine in the cytosol. Spermidine Synthase (EC 2.5.1.16), no gene assigned. KEGG R01920; MetaNetX MNXR95860.